Pathway: Benzoate degradation - Microbacterium rhizosphaerae
KEGG pathway mrg00362
Organism: Microbacterium rhizosphaerae (Prokaryotes > Bacteria > Actinomycetota > Microbacterium)
The steps and any description are KEGG's general ones. This genome's genes are matched to them by orthology.
Class: Metabolism > Xenobiotics biodegradation and metabolism

Reactions:
  Cyclohexane-1-carboxylate => trans-4-Hydroxycyclohexanecarboxylate. Cyclohexane-1-carboxylate + 2 Reduced ferredoxin + Oxygen + 2 H+ <=> trans-4-Hydroxycyclohexanecarboxylate + 2 Oxidized ferredoxin + H2O (R13327, EC 1.14.15.40). Catalysed by 3-phenylpropionate/trans-cinnamate dioxygenase ferredoxin reductase component: SM116_02110, SM116_13730; ferredoxin, 2Fe-2S: SM116_02115.
  Catechol => 2-Hydroxymuconate semialdehyde. Catechol + Oxygen <=> 2-Hydroxymuconate semialdehyde (R00816, EC 1.13.11.2). Catalysed by catechol 2,3-dioxygenase: SM116_17660; catechol 2,3-dioxygenase: SM116_00900.
  3-Oxoadipyl-CoA => Succinyl-CoA + Acetyl-CoA. Succinyl-CoA + Acetyl-CoA <=> CoA + 3-Oxoadipyl-CoA (R00829, EC 2.3.1.16). Catalysed by acetyl-CoA acyltransferase: SM116_03085, SM116_09335.
  2-Carboxy-2,5-dihydro-5-oxofuran-2-acetate <=> 2-Oxo-2,3-dihydrofuran-5-acetate. 2-Carboxy-2,5-dihydro-5-oxofuran-2-acetate <=> 2-Oxo-2,3-dihydrofuran-5-acetate + CO2 (R03470, EC 4.1.1.44). Catalysed by 4-carboxymuconolactone decarboxylase: SM116_02645, SM116_14335, SM116_18240.
  Parapyruvate => Pyruvate. Parapyruvate <=> 2 Pyruvate (R00008, EC 4.1.3.17). Catalysed by 4-hydroxy-4-methyl-2-oxoglutarate aldolase: ligK (SM116_16205).
  4-Hydroxybenzoate <=> 3,4-Dihydroxybenzoate. 4-Hydroxybenzoate + Oxygen + NADPH + H+ <=> 3,4-Dihydroxybenzoate + NADP+ + H2O (R01298, EC 1.14.13.2). Catalysed by p-hydroxybenzoate 3-monooxygenase: SM116_17575.
  3-Oxopimeloyl-CoA => Glutaryl-CoA. 3-Oxopimeloyl-CoA + CoA <=> Glutaryl-CoA + Acetyl-CoA (R05586, EC 2.3.1.16). Catalysed by acetyl-CoA acyltransferase: SM116_03085, SM116_09335.
  Glutaryl-CoA => Crotonoyl-CoA. Glutaryl-CoA + Electron-transferring flavoprotein <=> Crotonoyl-CoA + Reduced electron-transferring flavoprotein + CO2 (R02488, EC 1.3.8.6). Catalysed by glutaryl-CoA dehydrogenase: SM116_04900, SM116_06860.
  Crotonoyl-CoA => (S)-3-Hydroxybutanoyl-CoA. (S)-3-Hydroxybutanoyl-CoA <=> Crotonoyl-CoA + H2O (R03026, EC 4.2.1.17). Catalysed by enoyl-CoA hydratase: SM116_03415.
  (S)-3-Hydroxybutanoyl-CoA => Acetoacetyl-CoA. (S)-3-Hydroxybutanoyl-CoA + NADP+ <=> Acetoacetyl-CoA + NADPH + H+ (R01976, EC 1.1.1.157). Catalysed by 3-hydroxybutyryl-CoA dehydrogenase: SM116_05225.
  Acetoacetyl-CoA => Acetyl-CoA. 2 Acetyl-CoA <=> CoA + Acetoacetyl-CoA (R00238, EC 2.3.1.16, 2.3.1.9). Catalysed by acetyl-CoA C-acetyltransferase: SM116_10990, SM116_11240; acetyl-CoA acyltransferase: SM116_03085, SM116_09335.
  2-Hydroxy-2-hydropyrone-4,6-dicarboxylate => 2-Pyrone-4,6-dicarboxylate. 2-Hydroxy-2-hydropyrone-4,6-dicarboxylate + NAD+ <=> 2-Pyrone-4,6-dicarboxylate + NADH + H+ (R04278, EC 1.1.1.312). Catalysed by 2-hydroxy-4-carboxymuconate semialdehyde hemiacetal dehydrogenase: SM116_16190.
  2-Pyrone-4,6-dicarboxylate => (1E)-4-Oxobut-1-ene-1,2,4-tricarboxylate. 2-Pyrone-4,6-dicarboxylate + H2O <=> (1E)-4-Oxobut-1-ene-1,2,4-tricarboxylate (R04277, EC 3.1.1.57). Catalysed by 2-pyrone-4,6-dicarboxylate lactonase: SM116_16200.
  (1E)-4-Oxobut-1-ene-1,2,4-tricarboxylate => 4-Carboxy-4-hydroxy-2-oxoadipate. 4-Carboxy-4-hydroxy-2-oxoadipate <=> (1E)-4-Oxobut-1-ene-1,2,4-tricarboxylate + H2O (R04478, EC 4.2.1.83). Catalysed by 4-oxalmesaconate hydratase: SM116_16210.
  4-Carboxy-4-hydroxy-2-oxoadipate <=> Oxaloacetate + Pyruvate (R00350, EC 4.1.3.17). Catalysed by 4-hydroxy-4-methyl-2-oxoglutarate aldolase: ligK.
  2-Hydroxy-2-hydropyrone-4,6-dicarboxylate => 2-Pyrone-4,6-dicarboxylate. 2-Hydroxy-2-hydropyrone-4,6-dicarboxylate + NADP+ <=> 2-Pyrone-4,6-dicarboxylate + NADPH + H+ (R04279, EC 1.1.1.312). Catalysed by 2-hydroxy-4-carboxymuconate semialdehyde hemiacetal dehydrogenase: SM116_16190.
  3-Sulfocatechol => 2-Hydroxymuconate. 3-Sulfocatechol + Oxygen + H2O <=> 2-Hydroxymuconate + Sulfite (R07795, EC 1.13.11.2). Catalysed by catechol 2,3-dioxygenase: SM116_17660; catechol 2,3-dioxygenase: SM116_00900.
